Lipopolysaccharide biosynthesis in Bradyrhizobium ivorense

Class: Bacterial outer membrane biogenesis. Proteins placed by automatic annotation (unreviewed entries).

Member: 3-deoxy-8-phosphooctulonate synthase (EC 2.5.1.55). Genes: kdsA (CI1B_56560, A0A508TKL3)
  D-arabinose 5-phosphate + phosphoenolpyruvate + H2O = 3-deoxy-alpha-D-manno-2-octulosonate-8-phosphate + phosphate [RHEA:14053]
